# Histidine metabolism - Paenibacillus kribbensis
KEGG pathway pkb00340
Organism: Paenibacillus kribbensis (Prokaryotes > Bacteria > Bacilli > Paenibacillus)
Genes are placed on KEGG's reference pathway by orthology. The organism may not use every step.
Class: Metabolism > Amino acid metabolism

## Histidine biosynthesis, PRPP => histidine (module M00026, complete in this genome)
Step 1: 5-Phospho-alpha-D-ribose 1-diphosphate <=> 1-(5-Phospho-D-ribosyl)-ATP. 1-(5-Phospho-D-ribosyl)-ATP + Diphosphate <=> ATP + 5-Phospho-alpha-D-ribose 1-diphosphate (R01071, EC 2.4.2.17). Catalysed by ATP phosphoribosyltransferase: B4V02_24405; ATP phosphoribosyltransferase regulatory subunit: B4V02_24410.
Step 2: 1-(5-Phospho-D-ribosyl)-ATP => Phosphoribosyl-AMP. 1-(5-Phospho-D-ribosyl)-ATP + H2O <=> Phosphoribosyl-AMP + Diphosphate (R04035, EC 3.6.1.31). Catalysed by phosphoribosyl-AMP cyclohydrolase / phosphoribosyl-ATP pyrophosphohydrolase: B4V02_24375.
Step 3: Phosphoribosyl-AMP => 5-(5-Phospho-D-ribosylaminoformimino)-1-(5-phosphoribosyl)-imidazole-4-carboxamide. Phosphoribosyl-AMP + H2O <=> 5-(5-Phospho-D-ribosylaminoformimino)-1-(5-phosphoribosyl)-imidazole-4-carboxamide (R04037, EC 3.5.4.19). Catalysed by phosphoribosyl-AMP cyclohydrolase / phosphoribosyl-ATP pyrophosphohydrolase: B4V02_24375.
Step 4: 5-(5-Phospho-D-ribosylaminoformimino)-1-(5-phosphoribosyl)-imidazole-4-carboxamide <=> N-(5'-Phospho-D-1'-ribulosylformimino)-5-amino-1-(5''-phospho-D-ribosyl)-4-imidazolecarboxamide (R04640, EC 5.3.1.16). Catalysed by phosphoribosylformimino-5-aminoimidazole carboxamide ribotide isomerase: B4V02_24385.
Step 5: N-(5'-Phospho-D-1'-ribulosylformimino)-5-amino-1-(5''-phospho-D-ribosyl)-4-imidazolecarboxamide => D-erythro-1-(Imidazol-4-yl)glycerol 3-phosphate. N-(5'-Phospho-D-1'-ribulosylformimino)-5-amino-1-(5''-phospho-D-ribosyl)-4-imidazolecarboxamide + L-Glutamine <=> D-erythro-1-(Imidazol-4-yl)glycerol 3-phosphate + 1-(5'-Phosphoribosyl)-5-amino-4-imidazolecarboxamide + L-Glutamate (R04558, EC 4.3.2.10). Catalysed by imidazole glycerol-phosphate synthase subunit HisF: B4V02_24380; imidazole glycerol-phosphate synthase subunit HisH: B4V02_24390.
Step 6: D-erythro-1-(Imidazol-4-yl)glycerol 3-phosphate => 3-(Imidazol-4-yl)-2-oxopropyl phosphate. D-erythro-1-(Imidazol-4-yl)glycerol 3-phosphate <=> 3-(Imidazol-4-yl)-2-oxopropyl phosphate + H2O (R03457, EC 4.2.1.19). Catalysed by imidazoleglycerol-phosphate dehydratase: B4V02_24395.
Step 7: 3-(Imidazol-4-yl)-2-oxopropyl phosphate <=> L-Histidinol phosphate. L-Histidinol phosphate + 2-Oxoglutarate <=> 3-(Imidazol-4-yl)-2-oxopropyl phosphate + L-Glutamate (R03243, EC 2.6.1.9). Catalysed by histidinol-phosphate aminotransferase: B4V02_10560.
Step 8: L-Histidinol phosphate => L-Histidinol. L-Histidinol phosphate + H2O <=> L-Histidinol + Orthophosphate (R03013, EC 3.1.3.15). Catalysed by histidinol-phosphatase (PHP family): B4V02_05050, B4V02_24370.
Step 9: L-Histidinol => L-Histidinal. L-Histidinol + NAD+ <=> L-Histidinal + NADH + H+ (R03012, EC 1.1.1.23). Catalysed by histidinol dehydrogenase: B4V02_24400.
Step 10: L-Histidinal => L-Histidine. L-Histidinal + H2O + NAD+ <=> L-Histidine + NADH + H+ (R01163, EC 1.1.1.23). Catalysed by histidinol dehydrogenase: B4V02_24400.

## Further reactions
  Imidazole-4-acetaldehyde => Imidazole-4-acetate. Imidazole-4-acetaldehyde + NAD+ + H2O <=> Imidazole-4-acetate + NADH + H+ (R04065, EC 1.2.1.3). Catalysed by aldehyde dehydrogenase (NAD+): B4V02_24840.

## Compounds on the reference map, across all species
L-Glutamate; 2-Oxoglutarate; L-Aspartate; 5-Phospho-alpha-D-ribose 1-diphosphate; L-Histidine; Carnosine; Histamine; N-Formimino-L-glutamate; Urocanate; L-Histidinol; N-Formyl-L-aspartate; N-Formyl-L-glutamate; L-Histidinol phosphate; N(pi)-Methyl-L-histidine; beta-Alanyl-N(pi)-methyl-L-histidine; 3-(Imidazol-4-yl)-2-oxopropyl phosphate; L-Histidinal; 1-(5-Phospho-D-ribosyl)-ATP; Phosphoribosyl-AMP; Imidazole-4-acetate; Imidazol-5-yl-pyruvate; N-Formimino-L-aspartate; 4-Imidazolone-5-propanoate; 1-(5-Phosphoribosyl)imidazole-4-acetate; D-erythro-1-(Imidazol-4-yl)glycerol 3-phosphate; 1-(5'-Phosphoribosyl)-5-amino-4-imidazolecarboxamide; 5-(5-Phospho-D-ribosylaminoformimino)-1-(5-phosphoribosyl)-imidazole-4-carboxamide; N-(5'-Phospho-D-1'-ribulosylformimino)-5-amino-1-(5''-phospho-D-ribosyl)-4-imidazolecarboxamide; N-Methylhistamine; Imidazole-4-acetaldehyde; (1-Ribosylimidazole)-4-acetate; 4-Imidazolone-5-acetate; 4-(beta-Acetylaminoethyl)imidazole; Hydantoin-5-propionate; Imidazole lactate; Ergothioneine; Thiourocanic acid; 4-Oxoglutaramate; Hercynine; Methylimidazole acetaldehyde; Methylimidazoleacetic acid; N-Carbamyl-L-glutamate; Isoglutamine; Formylisoglutamine; Dihydrourocanate; S-(Hercyn-2-yl)-L-cysteine S-oxide; gamma-L-Glutamyl-S-(hercyn-2-yl)-L-cysteine S-oxide

## Modules complete in this genome
  Histidine biosynthesis, PRPP => histidine (M00026)

## Related pathways
  Pentose phosphate pathway; Purine metabolism; Alanine, aspartate and glutamate metabolism
